Organism: Pseudomonas fulva 12-X. Proteins placed by automatic annotation (unreviewed entries).

Other members. Genes: lspA (Psefu_0740, F6AK72)

Pathway: lipoprotein biosynthesis (signal peptide cleavage) (protein modification) in Pseudomonas fulva 12-X.
